AMP biosynthesis via de novo pathway in Pandoraea oxalativorans

Class: Purine metabolism. Proteins placed by automatic annotation (unreviewed entries).

Sub-pathway: AMP from IMP
Step 1 of 2: adenylosuccinate synthase (EC 6.3.4.4). Genes: purA (MB84_25800, A0A0G3IH42)
  IMP + L-aspartate + GTP = N(6)-(1,2-dicarboxyethyl)-AMP + GDP + phosphate + 2 H(+) [RHEA:15753]
Step 2 of 2: adenylosuccinate lyase (EC 4.3.2.2). Genes: MB84_09210 (A0A0E3U603)
  N(6)-(1,2-dicarboxyethyl)-AMP = fumarate + AMP [RHEA:16853]
  (2S)-2-[5-amino-1-(5-phospho-beta-D-ribosyl)imidazole-4-carboxamido]succinate = 5-amino-1-(5-phospho-beta-D-ribosyl)imidazole-4-carboxamide + fumarate [RHEA:23920]
